Coenzyme metabolism > tetrapyrrol biosynthesis > uroporphyrinogen III formation > uroporphyrinogen III synthase
Elaeis guineensis, MapMan bin assignment (PLAZA 5.0)

Identifier: 7.12.2.3
Parent bin: Coenzyme metabolism > tetrapyrrol biosynthesis > uroporphyrinogen III formation

Genes assigned to this bin (2):
- p5.00_sc00001_p0908
- p5.00_sc00031_p0094
